DNA damage response > base excision repair (BER) > DNA ligase (LIG1)
Panicum hallii, MapMan bin assignment (PLAZA 5.0)

Identifier: 14.5.5
Parent bin: DNA damage response > base excision repair (BER)

Genes assigned to this bin (1):
- Pahal.9G211400
